A KEGG organism pathway
Organism: Pseudomonas thivervalensis (Prokaryotes > Bacteria > other Gammaproteobacteria > Pseudomonas)
The steps and any description are KEGG's general ones. This genome's genes are matched to them by orthology.
Only part of this genome's gene assignments is listed here.

[Reactions]
* 7-Methyl-3-oxo-6-octenoyl-CoA => 5-Methylhex-4-enoyl-CoA. 7-Methyl-3-oxo-6-octenoyl-CoA + CoA <=> 5-Methylhex-4-enoyl-CoA + Acetyl-CoA (R08091, EC 2.3.1.16). Catalysed by acetyl-CoA acyltransferase: fadA (CE140_10560), CE140_11710.
* (2E)-5-Methylhexa-2,4-dienoyl-CoA => 3-Hydroxy-5-methylhex-4-enoyl-CoA. (2E)-5-Methylhexa-2,4-dienoyl-CoA + H2O <=> 3-Hydroxy-5-methylhex-4-enoyl-CoA (R08093, EC 4.2.1.17). Catalysed by 3-hydroxyacyl-CoA dehydrogenase / enoyl-CoA hydratase / 3-hydroxybutyryl-CoA epimerase: CE140_19290; 3-hydroxyacyl-CoA dehydrogenase / enoyl-CoA hydratase / 3-hydroxybutyryl-CoA epimerase / enoyl-CoA isomerase: fadB (CE140_10565).
* 3-Hydroxy-5-methylhex-4-enoyl-CoA => 5-Methyl-3-oxo-4-hexenoyl-CoA. 3-Hydroxy-5-methylhex-4-enoyl-CoA + NAD+ <=> 5-Methyl-3-oxo-4-hexenoyl-CoA + NADH + H+ (R08094, EC 1.1.1.35). Catalysed by 3-hydroxyacyl-CoA dehydrogenase / enoyl-CoA hydratase / 3-hydroxybutyryl-CoA epimerase: CE140_19290; 3-hydroxyacyl-CoA dehydrogenase / enoyl-CoA hydratase / 3-hydroxybutyryl-CoA epimerase / enoyl-CoA isomerase: fadB.
* 5-Methyl-3-oxo-4-hexenoyl-CoA => 3-Methylcrotonyl-CoA. 5-Methyl-3-oxo-4-hexenoyl-CoA + CoA <=> 3-Methylcrotonyl-CoA + Acetyl-CoA (R08095, EC 2.3.1.16). Catalysed by acetyl-CoA acyltransferase: fadA, CE140_11710.
* cis-2-Methyl-5-isopropylhexa-2,5-dienoyl-CoA => 3-Hydroxy-2,6-dimethyl-5-methylene-heptanoyl-CoA. cis-2-Methyl-5-isopropylhexa-2,5-dienoyl-CoA + H2O <=> 3-Hydroxy-2,6-dimethyl-5-methylene-heptanoyl-CoA (R06411, EC 4.2.1.17). Catalysed by 3-hydroxyacyl-CoA dehydrogenase / enoyl-CoA hydratase / 3-hydroxybutyryl-CoA epimerase: CE140_19290; 3-hydroxyacyl-CoA dehydrogenase / enoyl-CoA hydratase / 3-hydroxybutyryl-CoA epimerase / enoyl-CoA isomerase: fadB.
* trans-2-Methyl-5-isopropylhexa-2,5-dienoyl-CoA => 3-Hydroxy-2,6-dimethyl-5-methylene-heptanoyl-CoA. trans-2-Methyl-5-isopropylhexa-2,5-dienoyl-CoA + H2O <=> 3-Hydroxy-2,6-dimethyl-5-methylene-heptanoyl-CoA (R06412, EC 4.2.1.17). Catalysed by 3-hydroxyacyl-CoA dehydrogenase / enoyl-CoA hydratase / 3-hydroxybutyryl-CoA epimerase: CE140_19290; 3-hydroxyacyl-CoA dehydrogenase / enoyl-CoA hydratase / 3-hydroxybutyryl-CoA epimerase / enoyl-CoA isomerase: fadB.

Name of this pathway: Pinene, camphor and geraniol degradation - Pseudomonas thivervalensis
KEGG pathway pthv00907
Class: Metabolism > Metabolism of terpenoids and polyketides
